# Vitamin B6 metabolism - Pectobacterium polonicum
KEGG pathway ppoo00750
Organism: Pectobacterium polonicum (Prokaryotes > Bacteria > Enterobacteria > Pectobacterium)
Projected from a reference pathway through KEGG orthologs, so not all of it need apply to this organism.
Only part of this genome's gene assignments is listed here.
Class: Metabolism > Metabolism of cofactors and vitamins

[Pyridoxal phosphate biosynthesis, erythrose-4P => pyridoxal-P (module M00124, complete in this genome)]
Step 1: D-Erythrose 4-phosphate <=> 4-Phospho-D-erythronate. D-Erythrose 4-phosphate + NAD+ + H2O <=> 4-Phospho-D-erythronate + NADH + H+ (R01825, EC 1.2.1.72). Catalysed by D-erythrose 4-phosphate dehydrogenase: epd (LW347_18770).
Step 2: 4-Phospho-D-erythronate <=> 2-Oxo-3-hydroxy-4-phosphobutanoate. 4-Phospho-D-erythronate + NAD+ <=> 2-Oxo-3-hydroxy-4-phosphobutanoate + NADH + H+ (R04210, EC 1.1.1.290). Catalysed by erythronate-4-phosphate dehydrogenase: pdxB (LW347_14340).
Step 3: 2-Oxo-3-hydroxy-4-phosphobutanoate <=> O-Phospho-4-hydroxy-L-threonine. O-Phospho-4-hydroxy-L-threonine + 2-Oxoglutarate <=> 2-Oxo-3-hydroxy-4-phosphobutanoate + L-Glutamate (R05085, EC 2.6.1.52). Catalysed by phosphoserine aminotransferase: serC (LW347_09060).
Step 4: O-Phospho-4-hydroxy-L-threonine => 2-Amino-3-oxo-4-phosphonooxybutyrate. O-Phospho-4-hydroxy-L-threonine + NAD+ <=> 2-Amino-3-oxo-4-phosphonooxybutyrate + NADH + H+ (R05681, EC 1.1.1.262). Catalysed by 4-hydroxythreonine-4-phosphate dehydrogenase: pdxA (LW347_18445).
Step 5: 2-Amino-3-oxo-4-phosphonooxybutyrate => 3-Amino-2-oxopropyl phosphate. 2-Amino-3-oxo-4-phosphonooxybutyrate <=> 3-Amino-2-oxopropyl phosphate + CO2 (R07406, EC 1.1.1.262). Catalysed by 4-hydroxythreonine-4-phosphate dehydrogenase: pdxA.
Step 6: 3-Amino-2-oxopropyl phosphate => Pyridoxine phosphate. 3-Amino-2-oxopropyl phosphate + 1-Deoxy-D-xylulose 5-phosphate <=> Pyridoxine phosphate + Orthophosphate + 2 H2O (R05838, EC 2.6.99.2). Catalysed by pyridoxine 5-phosphate synthase: pdxJ (LW347_15600).
Step 7: Pyridoxine phosphate => Pyridoxal phosphate. Pyridoxine phosphate + Oxygen <=> Hydrogen peroxide + Pyridoxal phosphate (R00278, EC 1.4.3.5). Catalysed by pyridoxamine 5'-phosphate oxidase: pdxH (LW347_12025).

[Further reactions]
  O-Phospho-4-hydroxy-L-threonine => 4-Hydroxy-L-threonine. O-Phospho-4-hydroxy-L-threonine + H2O <=> 4-Hydroxy-L-threonine + Orthophosphate (R05086, EC 4.2.3.1). Catalysed by threonine synthase: thrC (LW347_18595).
  Pyridoxal => Pyridoxal phosphate. ATP + Pyridoxal <=> ADP + Pyridoxal phosphate (R00174, EC 2.7.1.35). Catalysed by pyridoxine kinase: pdxY (LW347_12015).
  Pyridoxine <=> Pyridoxal. Pyridoxine + Oxygen <=> Pyridoxal + Hydrogen peroxide (R01711, EC 1.4.3.5). Catalysed by pyridoxamine 5'-phosphate oxidase: pdxH.
  Pyridoxine => Pyridoxine phosphate. ATP + Pyridoxine <=> ADP + Pyridoxine phosphate (R01909, EC 2.7.1.35). Catalysed by pyridoxine kinase: pdxY.
  Pyridoxamine phosphate => Pyridoxal phosphate. Pyridoxamine phosphate + H2O + Oxygen <=> Pyridoxal phosphate + Ammonia + Hydrogen peroxide (R00277, EC 1.4.3.5). Catalysed by pyridoxamine 5'-phosphate oxidase: pdxH.
  Pyridoxamine <=> Pyridoxal. Pyridoxamine + H2O + Oxygen <=> Pyridoxal + Ammonia + Hydrogen peroxide (R01710, EC 1.4.3.5). Catalysed by pyridoxamine 5'-phosphate oxidase: pdxH.
  Pyridoxamine => Pyridoxamine phosphate. ATP + Pyridoxamine <=> ADP + Pyridoxamine phosphate (R02493, EC 2.7.1.35). Catalysed by pyridoxine kinase: pdxY.

[Modules complete in this genome]
  Pyridoxal phosphate biosynthesis, erythrose-4P => pyridoxal-P (M00124)
